Notch signaling pathway - Astyanax mexicanus (Mexican tetra)
KEGG pathway amex04330
Organism: Astyanax mexicanus (Mexican tetra) (Eukaryotes > Animals > Fishes > Characiformes)
Projected from a reference pathway through KEGG orthologs, so not all of it need apply to this organism.
Class: Environmental Information Processing > Signal transduction

Interactions and regulation (reference wiring, genes placed by orthology):
lfng/mfng/rfng activates and inhibits notch1b group (notch1b, notch1a, notch2, notch3).
notch1b group activates dtx4a group (dtx4a, dtx1, dtx4b, dtx3, dtx2, si:dkey-3h3.3).
notch1b group is linked to rbpja/rbpjb/rbpjl via Notch intracellular domain.
rbpja/rbpjb/rbpjl induces expression of 103024511 [HES1] group (103024511 [HES1], 111194137 [HES1], 111195355 [HES5], 111195356 [HES5]), hey2/heyl/hey1 and nrarpb/nrarpa.
rbpja/rbpjb/rbpjl binds snw1.
dla group (dla, dlc, dll4, dlb, dld) activates notch1b group.
jag1b group (jag1b, jag1a, jag2b, jag2a) activates and inhibits notch1b group.
adam17a/adam17b activates notch1b group.
numbl/numb inhibits notch1b group.
itchb/itcha inhibits notch1b group by ubiquitination.
The complex of aph1b/zgc:114200 + psen1/psen2 + psenen + ncstn activates notch1b group.
The complex of ep300b group (ep300b, crebbpa, ep300a, kat2b, kat2a, 125780395 [EP300]) + zmp:0000001236/maml1/maml3 activates rbpja/rbpjb/rbpjl.
dvl1a group (dvl1a, dvl3, dvl3a, dvl2, dvl1b) inhibits notch1b group.
spen/si:ch1073-335m2.2 inhibits rbpja/rbpjb/rbpjl.
The complex of hdac1/103028934 [HDAC1_2] + ctbp2a group (ctbp2a, 103035461 [CTBP], 103035478 [CTBP], 103043993 [CTBP]) inhibits rbpja/rbpjb/rbpjl.
103024511 [HES1]/111194137 [HES1] inhibits rbpja/rbpjb/rbpjl.
The complex of hdac1/103028934 [HDAC1_2] + tle2a group (tle2a, tle2b, tle3a, tle3b, 111191284 [GRO]) inhibits rbpja/rbpjb/rbpjl.
The complex of hdac1/103028934 [HDAC1_2] + cirsr + ncor2 inhibits rbpja/rbpjb/rbpjl.
nrarpb/nrarpa inhibits rbpja/rbpjb/rbpjl.
atxn1a group (atxn1a, atxn1l, atxn1b, zmp:0000000926, 111195425 [ATXN1]) inhibits rbpja/rbpjb/rbpjl.

Genes:
dvl1a (103035729): segment polarity protein dishevelled homolog DVL-1 [K02353]
dvl3 (103039544): segment polarity protein dishevelled homolog DVL-3 [K02353]
dvl3a (103042896): segment polarity protein dishevelled homolog DVL-3-like [K02353]
dvl2 (103045219): segment polarity protein dishevelled homolog DVL-2 [K02353]
dvl1b (103046093): segment polarity protein dishevelled homolog DVL-1-like isoform X1 [K02353]
notch1b (103025197): Notch 1 [K02599]
notch1a (103034623): Notch 1 [K02599]
103035461: C-terminal-binding protein 1 isoform X1 [K04496; EC 1.1.1.428]
103035478: C-terminal-binding protein 1 isoform X1 [K04496; EC 1.1.1.428]
ctbp2a (103037620): C-terminal-binding protein 2a isoform X1 [K04496; EC 1.1.1.428]
103043993: C-terminal-binding protein 2 isoform X1 [K04496; EC 1.1.1.428]
tle2a (103029114): transducin-like enhancer protein 1 isoform X1 [K04497]
tle2b (103030060): LOW QUALITY PROTEIN: transducin-like enhancer protein 4 [K04497]
tle3a (103039437): protein groucho-2 [K04497]
tle3b (103041040): protein groucho-1 isoform X1 [K04497]
111191284: protein groucho-2 [K04497]
ep300b (103032522): histone acetyltransferase p300 isoform X1 [K04498; EC 2.3.1.48]
crebbpa (103035824): CREB-binding protein isoform X1 [K04498; EC 2.3.1.48]
ep300a (103044365): histone acetyltransferase p300 isoform X4 [K04498; EC 2.3.1.48]
125780395: histone acetyltransferase p300-like [K04498; EC 2.3.1.48]
psen1 (103047839): presenilin-1 isoform X1 [K04505; EC 3.4.23.-]
psen2 (103047139): presenilin-2-like [K04522; EC 3.4.23.-]
itchb (103022206): itchy E3 ubiquitin protein ligase b [K05632; EC 2.3.2.26]
itcha (103032591): itchy E3 ubiquitin protein ligase a [K05632; EC 2.3.2.26]
lfng (103025168): fringe [K05948; EC 2.4.1.222]
mfng (103035856): fringe [K05948; EC 2.4.1.222]
rfng (103037421): fringe [K05948; EC 2.4.1.222]
dla (103023774): delta [K06051]
dlc (103024430): delta [K06051]
dll4 (103028783): delta [K06051]
dlb (103043449): delta [K06051]
dld (103044307): delta [K06051]
jag1b (103034980): protein jagged-1b [K06052]
jag1a (103036342): protein jagged-1a [K06052]
rbpja (103029567): recombining binding protein suppressor of hairless [K06053]
rbpjb (103031075): recombining binding protein suppressor of hairless [K06053]
rbpjl (103033042): recombining binding protein suppressor of hairless [K06053]
103024511: transcription factor HES-1-like [K06054]
111194137: transcription factor HES-4-B [K06054]
111195355: transcription factor HES-5-like [K06055]
111195356: transcription factor HES-5-like [K06055]
numbl (103028067): numb-like protein isoform X1 [K06057]
numb (103042920): protein numb homolog isoform X2 [K06057]
si:dkey-3h3.3 (103023492): E3 ubiquitin-protein ligase DTX4 [K06058; EC 2.3.2.27]
dtx4a (103026639): E3 ubiquitin-protein ligase DTX4a [K06058; EC 2.3.2.27]
dtx1 (103028694): E3 ubiquitin-protein ligase DTX1 [K06058; EC 2.3.2.27]
dtx4b (103030559): E3 ubiquitin-protein ligase DTX4 [K06058; EC 2.3.2.27]
dtx3 (103037332): probable E3 ubiquitin-protein ligase DTX3 isoform X1 [K06058; EC 2.3.2.27]
dtx2 (103038960): probable E3 ubiquitin-protein ligase DTX2 isoform X1 [K06058; EC 2.3.2.27]
adam17a (103041369): LOW QUALITY PROTEIN: disintegrin and metalloproteinase domain-containing protein 17-like [K06059; EC 3.4.24.86]
adam17b (103041996): disintegrin and metalloproteinase domain-containing protein 17 [K06059; EC 3.4.24.86]
zmp:0000001236 (103024706): mastermind [K06061]
maml1 (103033896): mastermind [K06061]
maml3 (103036089): mastermind [K06061]
kat2b (103026885): histone acetyltransferase [K06062; EC 2.3.1.48]
kat2a (103044670): histone acetyltransferase [K06062; EC 2.3.1.48]
snw1 (103039376): SNW domain-containing protein 1 [K06063]
ncor2 (103026532): nuclear receptor co-repressor 2 [K06065]
cirsr (103030182): CBF1 interacting corepressor [K06066]
103028934: histone deacetylase 1/2 [K06067; EC 3.5.1.98]
hdac1 (103046670): histone deacetylase 1 isoform X1 [K06067; EC 3.5.1.98]
psenen (103047545): presenilin enhancer 2 [K06170]
ncstn (111194526): nicastrin [K06171]
zgc:114200 (103030803): gamma-secretase subunit APH-1 [K06172]
aph1b (103033594): gamma-secretase subunit APH-1 [K06172]
hey2 (103023949): hairy and enhancer of split related with YRPW motif [K09091]
heyl (103024849): hairy and enhancer of split related with YRPW motif [K09091]
hey1 (103045133): hairy and enhancer of split related with YRPW motif [K09091]
notch2 (103041950): Notch 2 [K20994]
notch3 (103042072): neurogenic locus notch homolog protein 3 [K20995]
jag2b (103029720): jagged-2 [K21635]
jag2a (103047486): jagged-2 [K21635]
atxn1a (103023067): ataxin-1 [K23616]
atxn1l (103023764): ataxin-1 [K23616]
atxn1b (103029611): ataxin-1 [K23616]
zmp:0000000926 (103038298): ataxin-1 [K23616]
111195425: ataxin-1 [K23616]
spen (103025061): Msx2-interacting protein [K25100]
si:ch1073-335m2.2 (103039842): Msx2-interacting protein [K25100]
nrarpb (103029736): Notch-regulated ankyrin repeat-containing protein [K26480]
nrarpa (103039993): Notch-regulated ankyrin repeat-containing protein [K26480]
